# External stimuli response > temperature > heat response > cytosolic chaperone (Hsp101)

Organism: Zoysia japonica ssp. nagirizaki
Source: MapMan bin assignment (PLAZA 5.0)

Genes assigned to this bin (2):
- Zjn_sc00027.1.g04220.1.am.mk
- Zjn_sc00012.1.g03760.1.am.mk

Identifier: 26.4.2.3
Parent bin: External stimuli response > temperature > heat response
